Pathway: Mismatch repair - Ceratitis capitata (Mediterranean fruit fly)
KEGG pathway ccat03430
Organism: Ceratitis capitata (Mediterranean fruit fly) (Eukaryotes > Animals > Insects > Diptera)
Projected from a reference pathway through KEGG orthologs, so not all of it need apply to this organism.
Only part of this genome's gene assignments is listed here.
Class: Genetic Information Processing > Replication and repair

DNA mismatch repair (MMR) is a highly conserved biological pathway that plays a key role in maintaining genomic stability. MMR corrects DNA mismatches generated during DNA replication, thereby preventing mutations from becoming permanent in dividing cells. MMR also suppresses homologous recombination and was recently shown to play a role in DNA damage signaling. Defects in MMR are associated with genome-wide instability, predisposition to certain types of cancer including HNPCC, resistance to certain chemotherapeutic agents, and abnormalities in meiosis and sterility in mammalian systems. The Escherichia coli MMR pathway has been extensively studied and is well characterized. In E. coli, the mismatch-activated MutS-MutL-ATP complex licenses MutH to incise the nearest unmethylated GATC sequence. UvrD and an exonuclease generate a gap. This gap is filled by pol III and DNA ligase. The GATC sites are then methylated by Dam. Several human MMR proteins have been identified based on their homology to E. coli MMR proteins. These include human homologs of MutS and MutL. Although E. coli MutS and MutL proteins are homodimers, human MutS and MutL homologs are heterodimers. The role of hemimethylated dGATC sites as a signal for strand discrimination is not conserved from E. coli to human. Human MMR is presumed to be nick-directed in vivo, and is thought to discriminate daughter and template strands using a strand-specific nick.

Genes:
  PolD1 (101461672): DNA polymerase delta catalytic subunit [K02327; EC 2.7.7.7]
  PolD2 (101449273): DNA polymerase delta subunit 2 [K02328]
  mtSSB (101462255): single-strand DNA-binding protein [K03111]
  PolD3 (101456910): DNA polymerase delta subunit 3 [K03504]
  PCNA (101462547): proliferating cell nuclear antigen [K04802]
  RpA-70 (101457391): replication protein A 70 kDa DNA-binding subunit [K07466]
  Mlh1 (101463439): DNA mismatch repair protein MLH1 [K08734]
  spel1 (101458715): DNA mismatch repair protein MSH2 [K08735]
  Msh6 (101460903): DNA mismatch repair protein MSH6 [K08737]
  RPA2 (101461683): replication factor A2 [K10739]
  RPA3 (101458193): replication factor A3 [K10740]
  tos (101458579): exonuclease 1 [K10746; EC 3.1.-.-]
  Gnf1 (101457830): replication factor C subunit 1 [K10754]
  RfC4 (101450170): replication factor C subunit 2 [K10755]
  101462858: replication factor C subunit 4 [K10755]
  RfC3 (101460538): replication factor C subunit 5 [K10756]
  RfC38 (101462485): replication factor C subunit 3 [K10756]
  Pms2 (101450386): DNA mismatch repair protein PMS2 [K10858]
